Oxidative Phosphorylation in Tropicimonas sediminicola DSM 29339
Subsystem of EMBL GEMs Tropicimonas sediminicola DSM 29339, a genome-scale metabolic model of Tropicimonas sediminicola DSM 29339. It holds 25 reactions and 27 genes.
The model file names no subsystems; reactions are grouped by the subsystem or pathway that their identifiers have in BiGG, VMH, KEGG or MetaCyc, so a group may be only a fragment of its pathway.

1. Calcium transport via ABC system, EC 3.6.3.8
   ATP [cytosol] + H2O [cytosol] + Calcium [extracellular space] → ADP [cytosol] + Calcium [cytosol] + H+ [cytosol] + Phosphate [cytosol]
   Genes: WP_089230918.1

2. Cytochrome oxidase bd (ubiquinol-8: 2 protons)
   2 H+ [cytosol] + 0.5 O2 [cytosol] + Ubiquinol-8 [cytosol] → H2O [cytosol] + Ubiquinone-8 [cytosol] + 2 H+ [extracellular space]
   Genes: WP_089230930.1 and WP_089230931.1

3. Cytochrome oxidase bd (ubiquinol-8: 2 protons) (periplasm)
   2 H+ [cytosol] + 0.5 O2 [cytosol] + Ubiquinol-8 [cytosol] → H2O [cytosol] + Ubiquinone-8 [cytosol] + 2 H+ [periplasm]
   Genes: WP_089230930.1 and WP_089230931.1

4. Glycerol-3-phosphate dehydrogenase (ubiquinone-8)
   Glycerol 3-phosphate + Ubiquinone-8 → Dihydroxyacetone phosphate + Ubiquinol-8  (cytosol)
   Genes: WP_089233837.1

5. Glucose dehydrogenase (ubiquinone-8 as acceptor) (periplasm)
   Ubiquinone-8 [cytosol] + D-Glucose [periplasm] + H2O [periplasm] → Ubiquinol-8 [cytosol] + D-Gluconate [periplasm] + H+ [periplasm]
   Genes: WP_089234039.1

6. L-Lactate dehydrogenase (ubiquinone), EC 1.1.2.3
   L-Lactate + Ubiquinone-8 → Pyruvate + Ubiquinol-8  (cytosol)
   Genes: WP_089231267.1 or WP_089232473.1

7. NADH dehydrogenase (ubiquinone-8 )
   H+ + NADH + Ubiquinone-8 → NAD+ + Ubiquinol-8  (cytosol)
   Genes: WP_089232961.1

8. NADPH Quinone Reductase (Ubiquinone-8)
   H+ + NADPH + Ubiquinone-8 → NADP+ + Ubiquinol-8  (cytosol)
   Genes: WP_089231014.1 or WP_089234782.1

9. NAD transhydrogenase, EC 1.6.1.3
   NAD+ + NADPH → NADH + NADP+  (cytosol)
   Genes: WP_089231159.1 or (WP_089232730.1 and WP_089232731.1)

10. Nitrite Reductase (NADH), EC 1.7.1.4
   5 H+ + 3 NADH + Nitrite → 2 H2O + 3 NAD+ + Ammonium  (cytosol)
   Genes: WP_089234067.1 and WP_089234068.1

11. QRr
   H+ + NADPH + Ubiquinone → NADP+ + Ubiquinol  (cytosol)
   Genes: WP_089233327.1

12. NAD(P) transhydrogenase, EC 1.6.1.1
   NADH [cytosol] + NADP+ [cytosol] + 2 H+ [extracellular space] → 2 H+ [cytosol] + NAD+ [cytosol] + NADPH [cytosol]
   Genes: WP_089232730.1 and WP_089232731.1

13. NAD(P) transhydrogenase (periplasm), EC 1.6.1.1
   NADH [cytosol] + NADP+ [cytosol] + 2 H+ [periplasm] → 2 H+ [cytosol] + NAD+ [cytosol] + NADPH [cytosol]
   Genes: WP_089232730.1 and WP_089232731.1

14. Thioredoxin reductase (NADPH), EC 1.8.1.9
   H+ + NADPH + Oxidized thioredoxin → NADP+ + Reduced thioredoxin  (cytosol)
   Genes: WP_089230620.1 or WP_089230631.1 or WP_089232141.1 or (WP_089230631.1 and WP_089232141.1) or (WP_089232141.1 and WP_089234604.1)

15. CYO1a
   2 H+ [cytosol] + 2 Ferricytochrome c [cytosol] + Ubiquinol [cytosol] → 2 H+ [extracellular space] + 2 Ferrocytochrome c C42H53FeN8O6S2 [cytosol] + Ubiquinone [cytosol]

16. CYO1b
   0.5 O2 + 2 Ferrocytochrome c C42H53FeN8O6S2 → H2O + 2 Ferricytochrome c  (cytosol)
   Genes: WP_089232426.1 and WP_089234351.1 and WP_089234353.1 and WP_089234501.1

17. Cytochrome oxidase bd (menaquinol-8: 2 protons) (periplasm)
   2 H+ [cytosol] + Menaquinol 8 [cytosol] + 0.5 O2 [cytosol] → H2O [cytosol] + Menaquinone 8 [cytosol] + 2 H+ [periplasm]
   Genes: WP_089230930.1 and WP_089230931.1

18. L-Lactate dehydrogenase (menaquinone), EC 1.1.2.3
   L-Lactate + Menaquinone 8 → Menaquinol 8 + Pyruvate  (cytosol)
   Genes: WP_089231267.1 or WP_089232473.1

19. Trimethylamine N-oxide reductase (menaquinol 8)
   Menaquinol 8 [cytosol] + H+ [extracellular space] + Trimethylamine N-oxide [extracellular space] → Menaquinone 8 [cytosol] + H2O [extracellular space] + Trimethylamine [extracellular space]
   Genes: WP_089232477.1 and WP_089232478.1

20. NADH dehydrogenase (menaquinone-8 & 0 protons)
   H+ + Menaquinone 8 + NADH → Menaquinol 8 + NAD+  (cytosol)
   Genes: WP_089234823.1

21. Trimethylamine N-oxide reductase (menaquinol 8) (periplasm)
   Menaquinol 8 [cytosol] + H+ [periplasm] + Trimethylamine N-oxide [periplasm] → Menaquinone 8 [cytosol] + H2O [periplasm] + Trimethylamine [periplasm]
   Genes: WP_089232477.1 and WP_089232478.1

22. NADPH Quinone Reductase (Menaquinone-8)
   H+ + Menaquinone 8 + NADPH → Menaquinol 8 + NADP+  (cytosol)
   Genes: WP_089234782.1 or WP_089234823.1

23. NADPH Quinone Reductase (2-Demethylmenaquinone-8)
   2-Demethylmenaquinone 8 + H+ + NADPH → 2-Demethylmenaquinol 8 + NADP+  (cytosol)
   Genes: WP_089234782.1

24. Trimethylamine N-oxide reductase (demethylmenaquinol 8)
   2-Demethylmenaquinol 8 [cytosol] + H+ [extracellular space] + Trimethylamine N-oxide [extracellular space] → 2-Demethylmenaquinone 8 [cytosol] + H2O [extracellular space] + Trimethylamine [extracellular space]
   Genes: WP_089232477.1 and WP_089232478.1

25. Trimethylamine N-oxide reductase (demethylmenaquinol 8) (periplasm)
   2-Demethylmenaquinol 8 [cytosol] + H+ [periplasm] + Trimethylamine N-oxide [periplasm] → 2-Demethylmenaquinone 8 [cytosol] + H2O [periplasm] + Trimethylamine [periplasm]
   Genes: WP_089232477.1 and WP_089232478.1

Genes: WP_089230918.1, WP_089232426.1, WP_089234351.1, WP_089234353.1, WP_089234501.1, WP_089230930.1, WP_089230931.1, WP_089233837.1, WP_089234039.1, WP_089231267.1, WP_089232473.1, WP_089234823.1, WP_089232961.1, WP_089231014.1, WP_089234782.1, WP_089231159.1, WP_089232730.1, WP_089232731.1, WP_089234067.1, WP_089234068.1, WP_089233327.1, WP_089232477.1, WP_089232478.1, WP_089230620.1, WP_089230631.1, WP_089232141.1, WP_089234604.1